MapMan bin: Protein modification > phosphorylation > CMGC protein kinase superfamily > protein kinase (GSK)
Species: Cucumis sativus
Database: MapMan bin assignment (MapMan store resource 536)
Identifier: 18.4.3.4
Parent bin: Protein modification > phosphorylation > CMGC protein kinase superfamily

Genes assigned to this bin (7):
csav3_1g037980 csav3_3g031620 csav3_3g042600 csav3_4g026070 csav3_6g005780 csav3_6g015280 csav3_6g050970
